Starch and sucrose metabolism - Halorhabdus tiamatea
KEGG pathway hti00500
Organism: Halorhabdus tiamatea (Prokaryotes > Archaea > Methanobacteriota > Halorhabdus)
Genes are placed on KEGG's reference pathway by orthology. The organism may not use every step.
Only part of this genome's gene assignments is listed here.
Class: Metabolism > Carbohydrate metabolism

Reactions
  Starch => D-Glucose 1-phosphate. Starch + Orthophosphate <=> Amylose + D-Glucose 1-phosphate (R02111, EC 2.4.1.1). Catalysed by glycogen phosphorylase: HTIA_0915; 4-alpha-glucanotransferase: HTIA_0916.
  D-Glucose => D-Glucose 6-phosphate. ATP + D-Glucose <=> ADP + D-Glucose 6-phosphate (R00299, EC 2.7.1.2). Catalysed by glucokinase: HTIA_1564.
  D-Glucose 6-phosphate <=> D-Fructose 6-phosphate (R00771, EC 5.3.1.9). Catalysed by glucose-6-phosphate isomerase: HTIA_2084.
  Cellobiose => D-Glucose. Cellobiose + H2O <=> 2 D-Glucose (R00306, EC 3.2.1.21). Catalysed by beta-glucosidase: HTIA_1246.
  Cellobiose => D-Glucose 1-phosphate + D-Glucose. Cellobiose + Orthophosphate <=> D-Glucose 1-phosphate + D-Glucose (R00952, EC 2.4.1.20). Catalysed by cellobiose phosphorylase: HTIA_0903.
  Cellulose => Cellodextrin. Cellulose + H2O <=> Cellulose + Cellodextrin (R11307, EC 3.2.1.4). Catalysed by endoglucanase: HTIA_1529, HTIA_2123.
  Cellodextrin => Cellobiose + D-Glucose. Cellodextrin + (n-2) H2O <=> (n-2) D-Glucose + Cellobiose (R02887, EC 3.2.1.21). Catalysed by beta-glucosidase: HTIA_1246.
  Cellodextrin <=> Cellobiose (R11308, EC 3.2.1.4). Catalysed by endoglucanase: HTIA_1529, HTIA_2123.
  Starch <=> Dextrin + Maltose (R02112, EC 3.2.1.1, 3.2.1.133). Catalysed by alpha-amylase: HTIA_2290; cyclomaltodextrinase / maltogenic alpha-amylase / neopullulanase: HTIA_0920; maltose alpha-D-glucosyltransferase / alpha-amylase: HTIA_0926.
  Maltose => D-Glucose. Maltose + H2O <=> 2 D-Glucose (R00028, EC 3.2.1.20). Catalysed by alpha-glucosidase: HTIA_1045.
  Maltose <=> alpha,alpha-Trehalose (R01557, EC 5.4.99.16). Catalysed by maltose alpha-D-glucosyltransferase / alpha-amylase: HTIA_0926.
  Maltose => D-Glucose + Amylose. Amylose + n D-Glucose <=> n Maltose (R05196, EC 2.4.1.25). Catalysed by 4-alpha-glucanotransferase: HTIA_0916.
  Cyclomaltodextrin => Maltodextrin. Cyclomaltodextrin + H2O <=> Maltodextrin (R03122, EC 3.2.1.54). Catalysed by cyclomaltodextrinase / maltogenic alpha-amylase / neopullulanase: HTIA_0920.
  Maltodextrin => Maltose. Maltodextrin + H2O <=> Maltose (R11262, EC 3.2.1.1, 3.2.1.133). Catalysed by alpha-amylase: HTIA_2290; cyclomaltodextrinase / maltogenic alpha-amylase / neopullulanase: HTIA_0920; maltose alpha-D-glucosyltransferase / alpha-amylase: HTIA_0926.
  Sucrose => D-Glucose + D-Fructose. Sucrose + H2O <=> D-Fructose + D-Glucose (R00801, EC 3.2.1.20). Catalysed by alpha-glucosidase: HTIA_1045.
  D-Fructose => D-Fructose 6-phosphate. ATP + D-Fructose <=> ADP + D-Fructose 6-phosphate (R00760, EC 2.7.1.4). Catalysed by fructokinase: HTIA_0914.
  Sucrose => D-Fructose + Amylose. Sucrose + Amylose <=> D-Fructose + Amylose (R01823, EC 2.4.1.4). Catalysed by amylosucrase: HTIA_0925.
  beta-D-Glucoside => D-Glucose. beta-D-Glucoside + H2O <=> D-Glucose + ROH (R03527, EC 3.2.1.21). Catalysed by beta-glucosidase: HTIA_1246.
